# Integrated stress response (ISR) signaling pathway - Borrelia venezuelensis
KEGG pathway bvw04156
Organism: Borrelia venezuelensis (Prokaryotes > Bacteria > Spirochaetota > Borrelia)
Projected from a reference pathway through KEGG orthologs, so not all of it need apply to this organism.
Class: Cellular Processes > Cell growth and death

## Genes
htpG (bvRMA01_000560): molecular chaperone HtpG [K04079]
bvRMA01_000207: tRNA-Ile [K14230]
bvRMA01_000618: tRNA-Met [K14230]
bvRMA01_000624: tRNA-Met [K14230]
bvRMA01_000262: Hsp70 family protein [K04043]
dnaK (bvRMA01_000518): molecular chaperone DnaK [K04043]
groL (bvRMA01_000653): chaperonin GroEL [K04077; EC 5.6.1.7]
